Target: Sp3
Organism: Mus musculus (translated from human by orthology)
Evidence: text mining, prediction, high-throughput screens or automatic expansion of pathway diagrams; not curated as such by hand
Identifier: O70494
Protein name: Transcription factor Sp3

Text-mined or predicted regulation:
- Sp3 (Transcription factor Sp3) induces transcription of Sp3 [ExTRI; PMID 12509426, 12837748, 12888570, 15118068, 15816857, 15857802, 16024108, 16452190, 16806531, 17511886, 18006846, 18342022, 20096088, 21604172, 7800480, 9632663]
- Sp4 induces transcription of Sp3 [ARACNe-GTEx, ExTRI, ReMap, DoRothEA confidence C; PMID 15816857, 18006846, 21958735]
- Myc (Myc proto-oncogene protein) represses transcription of Sp3 [TFactS, DoRothEA confidence D; PMID 11085504, 18342022]
- Jun (Transcription factor Jun) induces transcription of Sp3 [ExTRI, TFactS, DoRothEA confidence D; PMID 18342022]
- Mybl2 (Myb-related protein B) induces transcription of Sp3 [ExTRI, ReMap, DoRothEA confidence D; PMID 18342022]
- Neurod1 (Neurogenic differentiation factor 1) induces transcription of Sp3 [ExTRI; PMID 15118068]
- Spi1 (Transcription factor PU.1) induces transcription of Sp3 [ExTRI; PMID 24219545]
- Tcf3 induces transcription of Sp3 [ExTRI; PMID 15118068]
- Usf1 (Upstream stimulatory factor 1) induces transcription of Sp3 [ExTRI, RegNetwork, TRED, DoRothEA confidence D; PMID 16024108]
- Vsx2 (Visual system homeobox 2) induces transcription of Sp3 [ExTRI; PMID 19389461]
- Zbtb10 induces transcription of Sp3 [ExTRI; PMID 18006846]
- Transcription factors without a cited paper, each regulates transcription of Sp3: Cebpa, E2f4, Foxa1, Gata2, Gata3, Hnf4a, Prdm14, Stat1, Tfap2c, Tp53 [PAZAR, DoRothEA confidence D]; Cebpd, Elk1, Etv1, Etv4, Foxp1, Foxp2, Hbp1, Hmgn3, Klf1, Rara, Sox9, Tbp, Tfdp1, Tgif2, Zeb1, Zfx, Zhx2 [ReMap, DoRothEA confidence D]; Ctcf, Ets1 [ARACNe-GTEx, PAZAR, DoRothEA confidence D]; E2f6 [ENCODE-proximal]; Smad5 [ARACNe-GTEx, ReMap, DoRothEA confidence C]; Usf2 [RegNetwork, TRED, DoRothEA confidence D]; Znf263 [HOCOMOCO, JASPAR, PAZAR, DoRothEA confidence C]